16S rRNA modification in Chitinimonas arctica R3-44

Genome GCF_007431345.1 (Betaproteobacteria); 11 of 16 orthologous groups present.

- RsmA, 16S rRNA A1518 and A1519 N6-dimethyltransferase RsmA/KsgA/DIM1 (COG0030; EC 2.1.1.182): FNU76_RS12310 (WP_144278474.1, 261 aa)
- RsmB, 16S rRNA C967 or C1407 C5-methylase, RsmB/RsmF family (COG0144; EC 2.1.1.176): FNU76_RS08910 (WP_144277869.1, 421 aa), FNU76_RS12850 (WP_144278571.1, 423 aa)
- RsmD, 16S rRNA G966 N2-methylase RsmD (COG0742; EC 2.1.1.171): FNU76_RS07665 (WP_144277646.1, 190 aa)
- RsmE, 16S rRNA U1498 N3-methylase RsmE (COG1385; EC 2.1.1.193): FNU76_RS09945 (WP_144278054.1, 241 aa)
- RsmG, 16S rRNA G527 N7-methylase RsmG (COG0357; EC 2.1.1.170): FNU76_RS12230 (WP_144278459.1, 213 aa)
- RmsH, 16S rRNA C1402 N4-methylase RsmH (COG0275; EC 2.1.1.199): FNU76_RS10415 (WP_144278137.1, 314 aa)
- RsmI, 16S rRNA C1402 (ribose-2'-O) methylase RsmI (COG0313; EC 2.1.1.198): FNU76_RS00260 (WP_308418589.1, 271 aa), FNU76_RS16840 (WP_144279265.1, 238 aa)
- RimM, 16S rRNA maturation factor RimM (COG0806): FNU76_RS08200 (WP_144277744.1, 182 aa)
- RsuA, 16S rRNA U516 or 23S rRNA U2605 pseudouridylate synthase RsuA (COG1187; EC 5.4.99.19): FNU76_RS12535 (WP_223879000.1, 248 aa), FNU76_RS12755 (WP_308418548.1, 246 aa), FNU76_RS13895 (WP_144278756.1, 200 aa), FNU76_RS24390 (WP_223879228.1, 500 aa)
- YbeY, 16S rRNA maturation RNase YbeY (COG0319): FNU76_RS09600 (WP_223879281.1, 256 aa)
- RlmE, 16S rRNA U1369 methylase RlmE/FtsJ (COG0293): FNU76_RS15475 (WP_144279031.1, 206 aa)
Not found in this genome: RsmC (COG2813), IMP4 (COG2136), Nop10 (COG2260), Tsr3 (COG2042), GAR1 (COG3277)
